Aeromonas_bestiarum_S27_bc27_testmultiplegenomes (TheMEMOLab/SalmonMicrobialGenomeAtlas_SMGA): Glutathione metabolism
Organism: Aeromonas bestiarum
6 reactions and 12 genes.
The model file names no subsystems; reactions are grouped by the subsystem or pathway that their identifiers have in BiGG, VMH, KEGG or MetaCyc, so a group may be only a fragment of its pathway.

reaction | equation | compartment | EC | gene rule | PMID
glutathione NADP plus oxidoreductase | Nicotinamide adenine dinucleotide phosphate + 2 Reduced glutathione => H+ + Nicotinamide adenine dinucleotide phosphate - reduced + Oxidized glutathione | cytosol | 1.6.4.2, 1.8.1.7 | Aeromonas_bestiarum_S27_bc27__testmultiplegenomes.RAST.CDS.3072 | -
glutathione hydrogen peroxide oxidoreductase | Hydrogen peroxide + 2 Reduced glutathione => 2 H2O + Oxidized glutathione | cytosol | 1.11.1.9 | Aeromonas_bestiarum_S27_bc27__testmultiplegenomes.RAST.CDS.679 or Aeromonas_bestiarum_S27_bc27__testmultiplegenomes.RAST.CDS.3759 | -
glutathione gamma glutamylaminopeptidase | H2O + Reduced glutathione <=> L-Glutamate + Cys Gly | cytosol | 2.3.2.2, 3.4.19.13 | Aeromonas_bestiarum_S27_bc27__testmultiplegenomes.RAST.CDS.4456 | -
L cysteinylglycine dipeptidase | H2O + Cys Gly <=> Glycine + L-Cysteine | cytosol | 3.4.11.1, 3.4.11.2, 3.4.11.23 | Aeromonas_bestiarum_S27_bc27__testmultiplegenomes.RAST.CDS.1894 or Aeromonas_bestiarum_S27_bc27__testmultiplegenomes.RAST.CDS.50 or Aeromonas_bestiarum_S27_bc27__testmultiplegenomes.RAST.CDS.769 or Aeromonas_bestiarum_S27_bc27__testmultiplegenomes.RAST.CDS.2471 or Aeromonas_bestiarum_S27_bc27__testmultiplegenomes.RAST.CDS.50 or (Aeromonas_bestiarum_S27_bc27__testmultiplegenomes.RAST.CDS.134 or Aeromonas_bestiarum_S27_bc27__testmultiplegenomes.RAST.CDS.133) | -
L glutamate L cysteine gamma ligase ADP forming | ATP + L-Glutamate + L-Cysteine => H+ + ADP + Phosphate + Gamma-L-Glutamyl-L-cysteine | cytosol | 6.3.2.2 | Aeromonas_bestiarum_S27_bc27__testmultiplegenomes.RAST.CDS.3840 | -
gamma L glutamyl L cysteine glycine ligase ADP forming | ATP + Glycine + Gamma-L-Glutamyl-L-cysteine => H+ + ADP + Phosphate + Reduced glutathione | cytosol | 6.3.2.3 | Aeromonas_bestiarum_S27_bc27__testmultiplegenomes.RAST.CDS.4353 | -

Genes: Aeromonas_bestiarum_S27_bc27__testmultiplegenomes.RAST.CDS.3072, Aeromonas_bestiarum_S27_bc27__testmultiplegenomes.RAST.CDS.679, Aeromonas_bestiarum_S27_bc27__testmultiplegenomes.RAST.CDS.3759, Aeromonas_bestiarum_S27_bc27__testmultiplegenomes.RAST.CDS.4456, Aeromonas_bestiarum_S27_bc27__testmultiplegenomes.RAST.CDS.4353, Aeromonas_bestiarum_S27_bc27__testmultiplegenomes.RAST.CDS.3840, Aeromonas_bestiarum_S27_bc27__testmultiplegenomes.RAST.CDS.1894, Aeromonas_bestiarum_S27_bc27__testmultiplegenomes.RAST.CDS.50, Aeromonas_bestiarum_S27_bc27__testmultiplegenomes.RAST.CDS.769, Aeromonas_bestiarum_S27_bc27__testmultiplegenomes.RAST.CDS.2471, Aeromonas_bestiarum_S27_bc27__testmultiplegenomes.RAST.CDS.134, Aeromonas_bestiarum_S27_bc27__testmultiplegenomes.RAST.CDS.133